Organism: Erigeron canadensis
Source: MapMan bin assignment (PLAZA 5.0)

Genes assigned to this bin (46):
ECA234G0352 ECA247G0014 ECA233G3929 ECA246G1463 ECA232G0194 ECA248G3880 ECA236G3936 ECA248G3287 ECA240G2563 ECA234G3338 ECA234G3460 ECA248G2766 ECA240G3868 ECA233G3622 ECA233G1675 ECA246G4133 ECA234G4365 ECA233G5036 ECA238G1003 ECA246G4780 ECA246G2188 ECA248G3154 ECA238G3464 ECA240G0384 ECA233G0423
ECA232G0624 ECA234G1149 ECA246G4182 ECA238G2674 ECA240G2916 ECA240G2033 ECA232G3833 ECA236G4123 ECA248G3743 ECA240G2792 ECA232G4959 ECA247G1520 ECA240G1070 ECA246G1341 ECA238G0359 ECA240G3512 ECA246G2195 ECA233G4537 ECA240G3051 ECA248G2192 ECA246G2356

MapMan bin: Enzyme classification > EC_1 oxidoreductases > EC_1.3 oxidoreductase acting on CH-CH group of donor
Identifier: 50.1.3
Parent bin: Enzyme classification > EC_1 oxidoreductases
